IMP biosynthesis via salvage pathway in Allosediminivita pacifica

Class: Purine metabolism. Proteins placed by automatic annotation (unreviewed entries).

Sub-pathway: IMP from hypoxanthine
Step 1 of 1: hypoxanthine phosphoribosyltransferase (EC 2.4.2.8). Genes: C8N44_105158 (A0A2T6B2J6)
  GMP + diphosphate = guanine + 5-phospho-alpha-D-ribose 1-diphosphate [RHEA:25424]
  IMP + diphosphate = hypoxanthine + 5-phospho-alpha-D-ribose 1-diphosphate [RHEA:17973]
